Fatty acid biosynthesis in Sporolactobacillus nakayamae

Class: Lipid metabolism. Proteins placed by automatic annotation (unreviewed entries).

Member: beta-ketoacyl-[acyl-carrier-protein] synthase III (EC 2.3.1.180); branched-chain beta-ketoacyl-[acyl-carrier-protein] synthase (EC 2.3.1.300). Genes: fabH (SAMN02982927_02401, A0A1I2TYJ1), fabH (SAMN02982927_02922, A0A1I2V254)
  malonyl-[ACP] + acetyl-CoA + H(+) = 3-oxobutanoyl-[ACP] + CO2 + CoA [RHEA:12080]
  2-methylpropanoyl-CoA + malonyl-[ACP] + H(+) = 4-methyl-3-oxopentanoyl-[ACP] + CO2 + CoA [RHEA:42268]
  3-methylbutanoyl-CoA + malonyl-[ACP] + H(+) = 5-methyl-3-oxohexanoyl-[ACP] + CO2 + CoA [RHEA:42272]
  (2S)-2-methylbutanoyl-CoA + malonyl-[ACP] + H(+) = (4S)-4-methyl-3-oxohexanoyl-[ACP] + CO2 + CoA [RHEA:42276]
Member: 3-oxoacyl-[acyl-carrier-protein] reductase (EC 1.1.1.100). Genes: SAMN02982927_00451 (A0A1I2NFA3)
  a (3R)-hydroxyacyl-[ACP] + NADP(+) = a 3-oxoacyl-[ACP] + NADPH + H(+) [RHEA:17397]
Member: beta-ketoacyl-[acyl-carrier-protein] synthase I (EC 2.3.1.41); beta-ketoacyl-[acyl-carrier-protein] synthase II (EC 2.3.1.179). Genes: SAMN02982927_02400 (A0A1I2TVK5)
  a fatty acyl-[ACP] + malonyl-[ACP] + H(+) = a 3-oxoacyl-[ACP] + holo-[ACP] + CO2 [RHEA:22836]
  (9Z)-hexadecenoyl-[ACP] + malonyl-[ACP] + H(+) = 3-oxo-(11Z)-octadecenoyl-[ACP] + holo-[ACP] + CO2 [RHEA:55040]
Other members. Genes: acpP (SAMN02982927_00450, A0A1I2NEQ0), SAMN02982927_03108 (A0A1I2VI62)
